NAD(+) biosynthesis in Flagellimonas hadalis

Class: Cofactor biosynthesis. Proteins placed by automatic annotation (unreviewed entries).

Sub-pathway: quinolinate from L-kynurenine
Step 1 of 3: kynurenine 3-monooxygenase (EC 1.14.13.9). Genes: kmo (FOT42_013235, A0A5N5IR91)
  L-kynurenine + NADPH + O2 + H(+) = 3-hydroxy-L-kynurenine + NADP(+) + H2O [RHEA:20545]
Step 2 of 3: kynureninase (EC 3.7.1.3). Genes: kynU (FOT42_013190, A0A5N5INA4)
  L-kynurenine + H2O = anthranilate + L-alanine + H(+) [RHEA:16813]
  3-hydroxy-L-kynurenine + H2O = 3-hydroxyanthranilate + L-alanine + H(+) [RHEA:25143]
Step 3 of 3: 3-hydroxyanthranilate 3,4-dioxygenase (EC 1.13.11.6). Genes: nbaC (FOT42_004755, A0A5N5IUP4)
  3-hydroxyanthranilate + O2 = (2Z,4Z)-2-amino-3-carboxymuconate 6-semialdehyde [RHEA:17953]

Sub-pathway: nicotinate D-ribonucleotide from quinolinate
Step 1 of 1: nicotinate-nucleotide diphosphorylase (carboxylating) (EC 2.4.2.19). Genes: nadC (FOT42_003125, A0A5N5IWC6)
  nicotinate beta-D-ribonucleotide + CO2 + diphosphate = quinolinate + 5-phospho-alpha-D-ribose 1-diphosphate + 2 H(+) [RHEA:12733]

Sub-pathway: deamido-NAD(+) from nicotinate D-ribonucleotide
Step 1 of 1: nicotinate-nucleotide adenylyltransferase (EC 2.7.7.18). Genes: nadD (FOT42_006045, A0A5N5IS03)
  nicotinate beta-D-ribonucleotide + ATP + H(+) = deamido-NAD(+) + diphosphate [RHEA:22860]

Sub-pathway: NAD(+) from deamido-NAD(+) (ammonia route)
Step 1 of 1: NAD(+) synthase (EC 6.3.1.5). Genes: nadE (FOT42_006355, A0A5N5IQ71)
  deamido-NAD(+) + NH4(+) + ATP = AMP + diphosphate + NAD(+) + H(+) [RHEA:21188]
